Organism: Aspergillus fischeri NRRL 181. Proteins placed by automatic annotation (unreviewed entries).

Sub-pathway: protoheme from protoporphyrin-IX
Step 1 of 1: protoporphyrin ferrochelatase (EC 4.98.1.1). Genes: NFIA_079520 (A1DF54)
  heme b + 2 H(+) = protoporphyrin IX + Fe(2+) [RHEA:22584]

Pathway: protoheme biosynthesis (porphyrin-containing compound metabolism) in Aspergillus fischeri NRRL 181.
